A KEGG organism pathway
Organism: Patiriisocius sp. Uisw_047 (Prokaryotes > Bacteria > Bacteroidota > Patiriisocius)
Genes are placed on KEGG's reference pathway by orthology. The organism may not use every step.
Only part of this genome's gene assignments is listed here.

Reactions:
  (2S,4S)-4-Hydroxy-2,3,4,5-tetrahydrodipicolinate => 2,3,4,5-Tetrahydrodipicolinate. 2,3,4,5-Tetrahydrodipicolinate + NAD+ + H2O <=> (2S,4S)-4-Hydroxy-2,3,4,5-tetrahydrodipicolinate + NADH + H+ (R04198, EC 1.17.1.8). Catalysed by 4-hydroxy-tetrahydrodipicolinate reductase: dapB (ABXT71_11270).
  (2S,4S)-4-Hydroxy-2,3,4,5-tetrahydrodipicolinate => 2,3,4,5-Tetrahydrodipicolinate. 2,3,4,5-Tetrahydrodipicolinate + NADP+ + H2O <=> (2S,4S)-4-Hydroxy-2,3,4,5-tetrahydrodipicolinate + NADPH + H+ (R04199, EC 1.17.1.8). Catalysed by 4-hydroxy-tetrahydrodipicolinate reductase: dapB.

Name of this pathway: Lysine biosynthesis - Patiriisocius sp. Uisw_047
KEGG pathway patu00300
Class: Metabolism > Amino acid metabolism
